One subsystem of EMBL GEMs Rhodobacter vinaykumarii DSM 18714, a genome-scale metabolic model of Rhodobacter vinaykumarii DSM 18714: 7 reactions and 4 genes.
The model file names no subsystems; reactions are grouped by the subsystem or pathway that their identifiers have in BiGG, VMH, KEGG or MetaCyc, so a group may be only a fragment of its pathway.

- FADH2 + O2 + 4-Hydroxyphenylacetate -> FAD + H2O + 3-4-Dihydroxyphenylacetate in the cytosol. 4 hydroxyphenylacetate 3 monooxygenase FADH2 (EC 1.14.14.9), encoded by WP_076363193.1.
- O2 + 3-4-Dihydroxyphenylacetate -> H+ + 2-Hydroxy-5-carboxymethylmuconate-Semialdehyde in the cytosol. 3 4 dihydroxyphenylacetate 2 3 dioxygenase (EC 1.13.11.15), no gene assigned.
- 5-Carboxymethyl-2-hydroxymuconate -> 5-Carboxy-2-oxohept-3-enedioate in the cytosol. 5 carboxymethyl 2 hydroxymuconate delta isomerase (EC 5.3.3.10), no gene assigned.
- H+ + 5-Carboxy-2-oxohept-3-enedioate -> CO2 + 2-Hydroxyhepta-2-4-dienedioate in the cytosol. 5 carboxy 2 oxohept 3 enedioate decarboxylation, encoded by WP_076366389.1.
- H2O + 2-Hydroxyhepta-2-4-dienedioate -> 4-Hydroxy-2-ketopimelate in the cytosol. 2hh24dd hydratase, no gene assigned.
- 4-Hydroxy-2-ketopimelate -> Pyruvate + Succinic semialdehyde in the cytosol. 4h2kpi Lyase (EC 4.1.2.52), encoded by WP_076366406.1.
- H+ + NADH + O2 + 4-Hydroxyphenylacetate -> H2O + NAD+ + 3-4-Dihydroxyphenylacetate in the cytosol. 4 hydroxyphenylacetate 3 monooxygenase nadh (EC 1.14.14.9), encoded by WP_076363191.1 or WP_076363193.1.

Genes: WP_076366406.1, WP_076363193.1, WP_076363191.1, WP_076366389.1

Subsystem: 4 hydroxyphenylacetate catabolism